Acarbose and validamycin biosynthesis - Dyella japonica
KEGG pathway dja00525
Organism: Dyella japonica (Prokaryotes > Bacteria > other Gammaproteobacteria > Dyella)
Genes are placed on KEGG's reference pathway by orthology. The organism may not use every step.
Class: Metabolism > Biosynthesis of other secondary metabolites

## Reactions
D-Glucose 1-phosphate => dTDP-glucose. dTTP + D-Glucose 1-phosphate <=> Diphosphate + dTDP-glucose (R02328, EC 2.7.7.24). Catalysed by glucose-1-phosphate thymidylyltransferase: HY57_20055.
dTDP-glucose => dTDP-4-oxo-6-deoxy-D-glucose. dTDP-glucose <=> dTDP-4-oxo-6-deoxy-D-glucose + H2O (R06513, EC 4.2.1.46). Catalysed by dTDP-glucose 4,6-dehydratase: HY57_20050.

## Compounds on the reference map, across all species
D-Glucose 1-phosphate; dTDP-glucose; dTDP-4-amino-4,6-dideoxy-D-glucose; Acarbose; dTDP-4-oxo-6-deoxy-D-glucose; Validamycin A; 2-epi-5-epi-Valiolone; 2-epi-5-epi-Valiolone 7-phosphate; 5-epi-Valiolone 7-phosphate; 5-epi-Valiolone; 2-Keto-5-epi-valiolone; Valienone; Valienone 7-phosphate; Salbostatin; Cetoniacytone A; Validoxylamine A; alpha-D-Sedoheptulopyranose 7-phosphate; Acarbose 7IV-phosphate; 5-epi-Valiolol 7-phosphate; 1-epi-Valienol 7-phosphate; 1,7-Diphospho-1-epi-valienol; NDP-1-epi-valienol 7-phosphate; dTDP-acarviose-7-phosphate; 1-epi-Valienol 1-phosphate; NDP-1-epi-valienol; Salbostatin 6'-phosphate; Validamine 7-phosphate; Validone 7-phosphate; Validoxylamine A 7'-phosphate; 2-Amino-5-epi-valiolone; 2-Aminovalienone; Cetoniacytone B; Validamycin B; Valienol 1-phosphate; GDP-valienol; Valienol 7-phosphate

## Related pathways
Pentose phosphate pathway; Amino sugar and nucleotide sugar metabolism
